Organism: Paenibacillus solani. Proteins placed by automatic annotation (unreviewed entries).

Sub-pathway: S-adenosylmethioninamine from S-adenosyl-L-methionine
Step 1 of 1: adenosylmethionine decarboxylase (EC 4.1.1.50). Genes: speD (AM231_18655, A0A0M1NJL3), speH (AM231_02860, A0A0M1P1C5)
  S-adenosyl-L-methionine + H(+) = S-adenosyl 3-(methylsulfanyl)propylamine + CO2 [RHEA:15981]

Pathway: S-adenosylmethioninamine biosynthesis (amine and polyamine biosynthesis) in Paenibacillus solani.
